Cell wall organisation > hemicellulose > heteromannan > biosynthesis > mannan synthase activities > mannan synthase (CSLA)
Hordeum vulgare, MapMan bin assignment (PLAZA 5.0)

Identifier: 21.2.3.1.1.1
Parent bin: Cell wall organisation > hemicellulose > heteromannan > biosynthesis > mannan synthase activities

Genes assigned to this bin (10):
- Horvu_MOREX_2H01G188300
- Horvu_MOREX_3H01G018700
- Horvu_MOREX_3H01G652600
- Horvu_MOREX_3H01G671100
- Horvu_MOREX_4H01G000400
- Horvu_MOREX_6H01G124000
- Horvu_MOREX_6H01G229500
- Horvu_MOREX_7H01G216600
- Horvu_MOREX_7H01G550100
- Horvu_MOREX_7H01G550300
